Lipopolysaccharide biosynthesis in Brucella daejeonensis

Class: Bacterial outer membrane biogenesis. Proteins placed by automatic annotation (unreviewed entries).

Member: 3-deoxy-8-phosphooctulonate synthase (EC 2.5.1.55). Genes: kdsA (FHS76_001695, A0A7W9EKY2)
  D-arabinose 5-phosphate + phosphoenolpyruvate + H2O = 3-deoxy-alpha-D-manno-2-octulosonate-8-phosphate + phosphate [RHEA:14053]
